Organism: Clostridium gasigenes. Proteins placed by automatic annotation (unreviewed entries).

Sub-pathway: L-threonine from L-aspartate
Step 1 of 5: aspartate kinase (EC 2.7.2.4). Genes: SAMN04488529_10351 (A0A1H0R6C6)
  L-aspartate + ATP = 4-phospho-L-aspartate + ADP [RHEA:23776]
Step 2 of 5: aspartate-semialdehyde dehydrogenase (EC 1.2.1.11). Genes: asd (SAMN04488529_110114, A0A1H0UGV2)
  L-aspartate 4-semialdehyde + phosphate + NADP(+) = 4-phospho-L-aspartate + NADPH + H(+) [RHEA:24284]
Step 3 of 5: homoserine dehydrogenase (EC 1.1.1.3). Genes: SAMN04488529_105173 (A0A1H0SQD1), SAMN04488529_105169 (A0A1H0SQE5), SAMN04488529_10852 (A0A1H0TUM8)
  L-homoserine + NADP(+) = L-aspartate 4-semialdehyde + NADPH + H(+) [RHEA:15761]
Step 4 of 5: homoserine kinase (EC 2.7.1.39). Genes: thrB (SAMN04488529_10855, A0A1H0TV08)
  L-homoserine + ATP = O-phospho-L-homoserine + ADP + H(+) [RHEA:13985]

Pathway: L-threonine biosynthesis (amino-acid biosynthesis) in Clostridium gasigenes.
